Organism: Collinsella intestinalis. Proteins placed by automatic annotation (unreviewed entries).

Sub-pathway: ppGpp from GTP
Step 1 of 2: GTP diphosphokinase (EC 2.7.6.5). Genes: DW682_07115 (A0A414NEI4)
  GTP + ATP = guanosine 3'-diphosphate 5'-triphosphate + AMP [RHEA:22088]

Pathway: ppGpp biosynthesis (purine metabolism) in Collinsella intestinalis.
